Transport, Outer Membrane Porin in Rouxiella chamberiensis 130333 (part 1 of 2)
Subsystem of EMBL GEMs Rouxiella chamberiensis 130333, a genome-scale metabolic model of Rouxiella chamberiensis 130333. It holds 261 reactions and 11 genes.
The model file names no subsystems; reactions are grouped by the subsystem or pathway that their identifiers have in BiGG, VMH, KEGG or MetaCyc, so a group may be only a fragment of its pathway.

1. (R)-Propane-1,2-diol transport via diffusion (extracellular to periplasm)
   (R)-Propane-1,2-diol [extracellular space] <-> (R)-Propane-1,2-diol [periplasm]
   Genes: WP_045046286.1 or WP_045046374.1 or WP_045047348.1

2. (S)-Propane-1,2-diol transport via diffusion (extracellular to periplasm)
   (S)-Propane-1,2-diol [extracellular space] <-> (S)-Propane-1,2-diol [periplasm]
   Genes: WP_045046286.1 or WP_045046374.1 or WP_045047348.1

3. 23cAMP transport via diffusion (extracellular to periplasm)
   2',3'-Cyclic AMP [extracellular space] <-> 2',3'-Cyclic AMP [periplasm]
   Genes: WP_045046286.1 or WP_045046374.1 or WP_045047348.1

4. 23cCMP transport via diffusion (extracellular to periplasm)
   2',3'-Cyclic CMP [extracellular space] <-> 2',3'-Cyclic CMP [periplasm]
   Genes: WP_045046286.1 or WP_045046374.1 or WP_045047348.1

5. 23cGMP transport via diffusion (extracellular to periplasm)
   2',3'-Cyclic GMP [extracellular space] <-> 2',3'-Cyclic GMP [periplasm]
   Genes: WP_045046286.1 or WP_045046374.1 or WP_045047348.1

6. 23cUMP transport via diffusion (extracellular to periplasm)
   2',3'-Cyclic UMP [extracellular space] <-> 2',3'-Cyclic UMP [periplasm]
   Genes: WP_045046286.1 or WP_045046374.1 or WP_045047348.1

7. Meso-2,6-Diaminoheptanedioate transport via diffusion (extracellular to periplasm)
   Meso-2,6-Diaminoheptanedioate [extracellular space] <-> Meso-2,6-Diaminoheptanedioate [periplasm]
   Genes: WP_045046286.1 or WP_045046374.1 or WP_045047348.1

8. Dihydroxyphenylacetaldehyde transport via diffusion (extracellular to periplasm)
   3,4-Dihydroxyphenylacetaldehyde [extracellular space] <-> 3,4-Dihydroxyphenylacetaldehyde [periplasm]
   Genes: WP_045046286.1 or WP_045046374.1 or WP_045047348.1

9. 3AMP transport via diffusion (extracellular to periplasm)
   3'-AMP [extracellular space] <-> 3'-AMP [periplasm]
   Genes: WP_045046286.1 or WP_045046374.1 or WP_045047348.1

10. 3CMP transport via diffusion (extracellular to periplasm)
   3'-cmp [extracellular space] <-> 3'-cmp [periplasm]
   Genes: WP_045046286.1 or WP_045046374.1 or WP_045047348.1

11. 3GMP transport via diffusion (extracellular to periplasm)
   3'-GMP [extracellular space] <-> 3'-GMP [periplasm]
   Genes: WP_045046286.1 or WP_045046374.1 or WP_045047348.1

12. 3 hydroxyphenylacetic acid transport via diffusion extracellular to periplasm
   3 Hydroxyphenylacetic acid [extracellular space] <-> 3 Hydroxyphenylacetic acid [periplasm]
   Genes: WP_045046012.1 or WP_045046286.1 or WP_045046374.1 or WP_045047348.1 or WP_045047908.1 or WP_082050960.1

13. 3-hydroxypropionate transport via diffusion (extracellular to periplasm)
   3-Hydroxypropanoate [extracellular space] <-> 3-Hydroxypropanoate [periplasm]
   Genes: WP_045046286.1 or WP_045046374.1 or WP_045047348.1

14. LalaDgluMdap (tripeptide) transport via diffusion (extracellular to periplasm)
   L-alanine-D-glutamate-meso-2,6-diaminoheptanedioate [extracellular space] <-> L-alanine-D-glutamate-meso-2,6-diaminoheptanedioate [periplasm]
   Genes: WP_045046286.1 or WP_045046374.1 or WP_045047348.1

15. 3UMP transport via diffusion (extracellular to periplasm)
   3'-UMP [extracellular space] <-> 3'-UMP [periplasm]
   Genes: WP_045046286.1 or WP_045046374.1 or WP_045047348.1

16. 4-hydroxyphenylacetaldehyde transport via diffusion (extracellular to periplasm)
   4-Hydroxyphenylacetaldehyde [extracellular space] <-> 4-Hydroxyphenylacetaldehyde [periplasm]
   Genes: WP_045046286.1 or WP_045046374.1 or WP_045047348.1

17. LalaDgluMdapDala (pentapeptide) transport via diffusion (extracellular to periplasm)
   L-alanine-D-glutamate-meso-2,6-diaminoheptanedioate-D-alanine [extracellular space] <-> L-alanine-D-glutamate-meso-2,6-diaminoheptanedioate-D-alanine [periplasm]
   Genes: WP_045046286.1 or WP_045046374.1 or WP_045047348.1

18. 5-Dehydro-D-gluconate transport via diffusion (extracellular to periplasm)
   5-Dehydro-D-gluconate [extracellular space] <-> 5-Dehydro-D-gluconate [periplasm]
   Genes: WP_045046286.1 or WP_045046374.1 or WP_045047348.1

19. 4-aminobutyrate transport via diffusion (extracellular to periplasm)
   4-Aminobutanoate [extracellular space] <-> 4-Aminobutanoate [periplasm]
   Genes: WP_045046286.1 or WP_045046374.1 or WP_045047348.1

20. Acetoacetate transport via diffusion (extracellular to periplasm)
   Acetoacetate [extracellular space] <-> Acetoacetate [periplasm]
   Genes: WP_045046286.1 or WP_045046374.1 or WP_045047348.1

21. Acetaldehyde transport via diffusion (extracellular to periplasm)
   Acetaldehyde [extracellular space] <-> Acetaldehyde [periplasm]
   Genes: WP_045046286.1 or WP_045046374.1 or WP_045047348.1

22. N-acetyl-D-galactosamine 1-phosphate transport via diffusion (extracellular to periplasm)
   N-Acetyl-D-galactosamine 1-phosphate [extracellular space] <-> N-Acetyl-D-galactosamine 1-phosphate [periplasm]
   Genes: WP_045046286.1 or WP_045046374.1 or WP_045047348.1

23. N-acetyl-D-galactosamine transport via diffusion (extracellular to periplasm)
   N-Acetyl-D-galactosamine [extracellular space] <-> N-Acetyl-D-galactosamine [periplasm]
   Genes: WP_045046286.1 or WP_045046374.1 or WP_045047348.1

24. N-acetyl-D-glucosamine 1-phosphate transport via diffusion (extracellular to periplasm)
   N-Acetyl-D-glucosamine 1-phosphate [extracellular space] <-> N-Acetyl-D-glucosamine 1-phosphate [periplasm]
   Genes: WP_045046286.1 or WP_045046374.1 or WP_045047348.1

25. N-Acetyl-D-glucosamine transport via diffusion (extracellular to periplasm)
   N-Acetyl-D-glucosamine [extracellular space] <-> N-Acetyl-D-glucosamine [periplasm]
   Genes: WP_045046286.1 or WP_045046374.1 or WP_045047348.1

26. N-acetyl-D-mannosamine transport via diffusion (extracellular to periplasm)
   N-Acetyl-D-mannosamine [extracellular space] <-> N-Acetyl-D-mannosamine [periplasm]
   Genes: WP_045046286.1 or WP_045046374.1 or WP_045047348.1

27. N-acetylmuramate transport via diffusion (extracellular to periplasm)
   N-Acetylmuramate [extracellular space] -> N-Acetylmuramate [periplasm]
   Genes: WP_045046286.1 or WP_045046374.1 or WP_045047348.1

28. O-Acetyl-L-serine transport via diffusion (extracellular to periplasm)
   O-Acetyl-L-serine [extracellular space] <-> O-Acetyl-L-serine [periplasm]
   Genes: WP_045046286.1 or WP_045046374.1 or WP_045047348.1

29. Acetate transport via diffusion (extracellular to periplasm)
   Acetate [extracellular space] <-> Acetate [periplasm]
   Genes: WP_045046286.1 or WP_045046374.1 or WP_045047348.1 or WP_045048856.1

30. Adenine transport via diffusion (extracellular to periplasm)
   Adenine [extracellular space] <-> Adenine [periplasm]
   Genes: WP_045046286.1 or WP_045046374.1 or WP_045047348.1

31. Agmatine transport via diffusion (extracellular to periplasm)
   Agmatine [extracellular space] <-> Agmatine [periplasm]
   Genes: WP_045046286.1 or WP_045046374.1 or WP_045047348.1

32. Alpha-ketoglutarate transport via diffusion (extracellular to periplasm)
   2-Oxoglutarate [extracellular space] <-> 2-Oxoglutarate [periplasm]
   Genes: WP_045046286.1 or WP_045046374.1 or WP_045047348.1

33. D-alanyl-D-alanine (DalaDala) transport via diffusion (extracellular to periplasm)
   D-Alanyl-D-alanine [extracellular space] <-> D-Alanyl-D-alanine [periplasm]
   Genes: WP_045046286.1 or WP_045046374.1 or WP_045047348.1

34. L-alanine transport via diffusion (extracellular to periplasm)
   L-Alanine [extracellular space] <-> L-Alanine [periplasm]
   Genes: WP_045046286.1 or WP_045046374.1 or WP_045047348.1

35. Allose transport via diffusion (extracellular to periplasm)
   D-Allose [extracellular space] <-> D-Allose [periplasm]
   Genes: WP_045046286.1 or WP_045046374.1 or WP_045047348.1

36. Allantoin transport via diffusion (extracellular to periplasm)
   Allantoin [extracellular space] <-> Allantoin [periplasm]
   Genes: WP_045046286.1 or WP_045046374.1 or WP_045047348.1

37. AMP transport via diffusion (extracellular to periplasm)
   AMP [extracellular space] <-> AMP [periplasm]
   Genes: WP_045046286.1 or WP_045046374.1 or WP_045047348.1

38. GlcNAc-anhMurNAc transport via diffusion (extracellular to periplasm)
   N-Acetyl-D-glucosamine(anhydrous)N-Acetylmuramic acid [extracellular space] <-> N-Acetyl-D-glucosamine(anhydrous)N-Acetylmuramic acid [periplasm]
   Genes: WP_045046286.1 or WP_045046374.1 or WP_045047348.1

39. L-arabinose transport via diffusion (extracellular to periplasm)
   L-Arabinose [extracellular space] <-> L-Arabinose [periplasm]
   Genes: WP_045046286.1 or WP_045046374.1 or WP_045047348.1

40. Arbutin transport via diffusion (extracellular to periplasm)
   Arbutin [extracellular space] -> Arbutin [periplasm]
   Genes: WP_045046286.1 or WP_045046374.1 or WP_045047348.1

41. L-arginine transport via diffusion (extracellular to periplasm)
   L-Arginine [extracellular space] <-> L-Arginine [periplasm]
   Genes: WP_045046286.1 or WP_045046374.1 or WP_045047348.1 or WP_045049282.1

42. L-asparagine transport via diffusion (extracellular to periplasm)
   L-Asparagine [extracellular space] <-> L-Asparagine [periplasm]
   Genes: WP_045046286.1 or WP_045046374.1 or WP_045047348.1

43. Arsenite transport via diffusion (extracellular to periplasm)
   Arsenite [extracellular space] <-> Arsenite [periplasm]
   Genes: WP_045046286.1 or WP_045046374.1 or WP_045047348.1

44. L-aspartate transport via diffusion (extracellular to periplasm)
   L-Aspartate [extracellular space] <-> L-Aspartate [periplasm]
   Genes: WP_045046286.1 or WP_045046374.1 or WP_045047348.1

45. Beta-alanine transport via diffusion (extracellular to periplasm)
   Beta-Alanine [extracellular space] <-> Beta-Alanine [periplasm]
   Genes: WP_045046286.1 or WP_045046374.1 or WP_045047348.1

46. Butanesulfonate transport via diffusion (extracellular to periplasm)
   Butanesulfonate [extracellular space] <-> Butanesulfonate [periplasm]
   Genes: WP_045046286.1 or WP_045046374.1 or WP_045047348.1 or WP_045048856.1

47. Butyrate transport via diffusion (extracellular to periplasm)
   Butyrate (n-C4:0) [extracellular space] <-> Butyrate (n-C4:0) [periplasm]
   Genes: WP_045046286.1 or WP_045046374.1 or WP_045047348.1 or WP_045048856.1

48. Calcium (Ca+2) transport via diffusion (extracellular to periplasm), EC 3.6.3.8
   Calcium [extracellular space] <-> Calcium [periplasm]
   Genes: WP_045046286.1 or WP_045046374.1 or WP_045047348.1 or WP_045048856.1

49. Cadmium (Cd+2) transport via diffusion (extracellular to periplasm)
   Cadmium [extracellular space] <-> Cadmium [periplasm]
   Genes: WP_045046286.1 or WP_045046374.1 or WP_045047348.1 or WP_045048856.1

50. L-Cysteinylglycine transport via diffusion (extracellular to periplasm)
   Cys-Gly [extracellular space] <-> Cys-Gly [periplasm]
   Genes: WP_045046286.1 or WP_045046374.1 or WP_045047348.1

51. Choline transport via diffusion (extracellular to periplasm)
   Choline [extracellular space] <-> Choline [periplasm]
   Genes: WP_045046286.1 or WP_045046374.1 or WP_045047348.1

52. Chitobiose transport via diffusion (extracellular to periplasm)
   N,N'-diacetylchitobiose [extracellular space] <-> N,N'-diacetylchitobiose [periplasm]
   Genes: WP_045046286.1 or WP_045046374.1 or WP_045047348.1

53. Citrate transport via diffusion (extracellular to periplasm)
   Citrate [extracellular space] <-> Citrate [periplasm]
   Genes: WP_045046286.1 or WP_045046374.1 or WP_045047348.1

54. Cellobiose transport transport via diffusion extracellular to periplasm
   Cellobiose [extracellular space] <-> Cellobiose [periplasm]
   Genes: WP_045046012.1 or WP_045046286.1 or WP_045046374.1 or WP_045047348.1 or WP_045047908.1 or WP_082050960.1

55. Cellobiose transport via permease
   Cellobiose [periplasm] -> Cellobiose [cytosol]

56. Chloride (Cl-1) transport via diffusion (extracellular to periplasm)
   Chloride [extracellular space] <-> Chloride [periplasm]
   Genes: WP_045046286.1 or WP_045046374.1 or WP_045047348.1 or WP_045048856.1

57. CMP transport via diffusion (extracellular to periplasm)
   CMP [extracellular space] <-> CMP [periplasm]
   Genes: WP_045046286.1 or WP_045046374.1 or WP_045047348.1

58. Chloramphenicol transport via diffusion (extracellular to periplasm)
   Chloramphenicol [extracellular space] <-> Chloramphenicol [periplasm]
   Genes: WP_045046286.1 or WP_045046374.1 or WP_045047348.1

59. CO2 transport via diffusion (extracellular to periplasm)
   CO2 [extracellular space] <-> CO2 [periplasm]
   Genes: WP_045046286.1 or WP_045046374.1 or WP_045047348.1 or WP_045048856.1

60. Cobalt (Co+2) transport via diffusion (extracellular to periplasm)
   Co2+ [extracellular space] <-> Co2+ [periplasm]
   Genes: WP_045046286.1 or WP_045046374.1 or WP_045047348.1 or WP_045048856.1

61. L-carnitine transport via diffusion (extracellular to periplasm)
   L-Carnitine [extracellular space] <-> L-Carnitine [periplasm]
   Genes: WP_045046286.1 or WP_045046374.1 or WP_045047348.1

62. Cytosine transport via diffusion (extracellular to periplasm)
   Cytosine [extracellular space] <-> Cytosine [periplasm]
   Genes: WP_045046286.1 or WP_045046374.1 or WP_045047348.1

63. Copper (Cu+2) transport via diffusion (extracellular to periplasm)
   Cu2+ [extracellular space] <-> Cu2+ [periplasm]
   Genes: WP_045046286.1 or WP_045046374.1 or WP_045047348.1 or WP_045048856.1

64. Copper (Cu+1) transport via diffusion (extracellular to periplasm)
   Cu+ [extracellular space] <-> Cu+ [periplasm]
   Genes: WP_045046286.1 or WP_045046374.1 or WP_045047348.1 or WP_045048856.1

65. Cyanide transport via diffusion (extracellular to periplasm)
   Hydrogen cyanide [extracellular space] <-> Hydrogen cyanide [periplasm]
   Genes: WP_045046286.1 or WP_045046374.1 or WP_045047348.1

66. Cyanate transport via diffusion (extracellular to periplasm)
   Cyanate [extracellular space] <-> Cyanate [periplasm]
   Genes: WP_045046286.1 or WP_045046374.1 or WP_045047348.1

67. D-cysteine transport via diffusion (extracellular to periplasm)
   D-Cysteine [extracellular space] <-> D-Cysteine [periplasm]
   Genes: WP_045046286.1 or WP_045046374.1 or WP_045047348.1

68. L-cysteine transport via diffusion (extracellular to periplasm)
   L-Cysteine [extracellular space] <-> L-Cysteine [periplasm]
   Genes: WP_045046286.1 or WP_045046374.1 or WP_045047348.1

69. Cytidine transport via diffusion (extracellular to periplasm)
   Cytidine [extracellular space] <-> Cytidine [periplasm]
   Genes: WP_045046286.1 or WP_045046374.1 or WP_045047348.1

70. D-Alanine transport via diffusion (extracellular to periplasm)
   D-Alanine [extracellular space] <-> D-Alanine [periplasm]
   Genes: WP_045046286.1 or WP_045046374.1 or WP_045047348.1

71. DAMP transport via diffusion (extracellular to periplasm)
   DAMP [extracellular space] <-> DAMP [periplasm]
   Genes: WP_045046286.1 or WP_045046374.1 or WP_045047348.1

72. 1,5-Diaminopentane transport via diffusion (extracellular to periplasm)
   1,5-Diaminopentane [extracellular space] <-> 1,5-Diaminopentane [periplasm]
   Genes: WP_045046286.1 or WP_045046374.1 or WP_045047348.1

73. D-arabinose transport via diffusion (extracellular to periplasm)
   D Arabinose [extracellular space] <-> D Arabinose [periplasm]
   Genes: WP_045046012.1 or WP_045046286.1 or WP_045046374.1 or WP_045047348.1 or WP_045047908.1 or WP_082050960.1

74. Decanoate transport via diffusion (extracellular to periplasm)
   Decanoate (n-C10:0) [extracellular space] <-> Decanoate (n-C10:0) [periplasm]
   Genes: WP_045046286.1 or WP_045046374.1 or WP_045047348.1

75. DCMP transport via diffusion (extracellular to periplasm)
   DCMP [extracellular space] <-> DCMP [periplasm]
   Genes: WP_045046286.1 or WP_045046374.1 or WP_045047348.1

76. 2-dehydro-3-deoxy-D-gluconate transport via diffusion (extracellular to periplasm)
   2-Dehydro-3-deoxy-D-gluconate [extracellular space] <-> 2-Dehydro-3-deoxy-D-gluconate [periplasm]
   Genes: WP_045046286.1 or WP_045046374.1 or WP_045047348.1

77. DGMP transport via diffusion (extracellular to periplasm)
   DGMP [extracellular space] <-> DGMP [periplasm]
   Genes: WP_045046286.1 or WP_045046374.1 or WP_045047348.1

78. Deoxyguanosine transport via diffusion (extracellular to periplasm)
   Deoxyguanosine [extracellular space] <-> Deoxyguanosine [periplasm]
   Genes: WP_045046286.1 or WP_045046374.1 or WP_045047348.1

79. Dihydroxyacetone transport via diffusion (extracellular to periplasm)
   Dihydroxyacetone [extracellular space] <-> Dihydroxyacetone [periplasm]
   Genes: WP_045046286.1 or WP_045046374.1 or WP_045047348.1

80. DIMP transport via diffusion (extracellular to periplasm)
   DIMP [extracellular space] <-> DIMP [periplasm]
   Genes: WP_045046286.1 or WP_045046374.1 or WP_045047348.1

81. Deoxyinosine transport via diffusion (extracellular to periplasm)
   Deoxyinosine [extracellular space] <-> Deoxyinosine [periplasm]
   Genes: WP_045046286.1 or WP_045046374.1 or WP_045047348.1

82. D-lactate transport via diffusion (extracellular to periplasm)
   D-Lactate [extracellular space] <-> D-Lactate [periplasm]
   Genes: WP_045046286.1 or WP_045046374.1 or WP_045047348.1

83. Dimethyl sulfoxide transport via diffusion (extracellular to periplasm)
   Dimethyl sulfoxide [extracellular space] <-> Dimethyl sulfoxide [periplasm]
   Genes: WP_045046286.1 or WP_045046374.1 or WP_045047348.1

84. Dimethyl sulfide transport via diffusion (extracellular to periplasm)
   Dimethyl sulfide [extracellular space] <-> Dimethyl sulfide [periplasm]
   Genes: WP_045046286.1 or WP_045046374.1 or WP_045047348.1

85. Dopamine transport via diffusion (extracellular to periplasm)
   Dopamine [extracellular space] <-> Dopamine [periplasm]
   Genes: WP_045046286.1 or WP_045046374.1 or WP_045047348.1

86. Doxorubicin transport via diffusion (extracellular to periplasm)
   Doxorubicin [extracellular space] <-> Doxorubicin [periplasm]
   Genes: WP_045046286.1 or WP_045046374.1 or WP_045047348.1

87. Deoxyribose transport via diffusion extracellular to periplasm
   Deoxyribose [extracellular space] <-> Deoxyribose [periplasm]
   Genes: WP_045046012.1 or WP_045046286.1 or WP_045047348.1 or WP_082050960.1

88. D-serine transport via diffusion (extracellular to periplasm)
   D-Serine [extracellular space] <-> D-Serine [periplasm]
   Genes: WP_045046286.1 or WP_045046374.1 or WP_045047348.1

89. DTMP transport via diffusion (extracellular to periplasm)
   DTMP [extracellular space] <-> DTMP [periplasm]
   Genes: WP_045046286.1 or WP_045046374.1 or WP_045047348.1

90. DUMP transport via diffusion (extracellular to periplasm)
   DUMP [extracellular space] <-> DUMP [periplasm]
   Genes: WP_045046286.1 or WP_045046374.1 or WP_045047348.1

91. Ethanolamine transport via diffusion (extracellular)
   Ethanolamine [extracellular space] <-> Ethanolamine [periplasm]
   Genes: WP_045046286.1 or WP_045046374.1 or WP_045047348.1

92. Ethanesulfonate transport via diffusion (extracellular to periplasm)
   Ethanesulfonate [extracellular space] <-> Ethanesulfonate [periplasm]
   Genes: WP_045046286.1 or WP_045046374.1 or WP_045047348.1 or WP_045048856.1

93. Ethanol transport via diffusion (extracellular to periplasm)
   Ethanol [extracellular space] <-> Ethanol [periplasm]
   Genes: WP_045046286.1 or WP_045046374.1 or WP_045047348.1 or WP_045048856.1

94. Fructose 6-phosphate transport via diffusion (extracellular to periplasm)
   D-Fructose 6-phosphate [extracellular space] <-> D-Fructose 6-phosphate [periplasm]
   Genes: WP_045046286.1 or WP_045046374.1 or WP_045047348.1

95. Formaldehyde transport via diffusion (extracellular to periplasm)
   Formaldehyde [extracellular space] <-> Formaldehyde [periplasm]
   Genes: WP_045046286.1 or WP_045046374.1 or WP_045047348.1

96. Iron (II) transport via diffusion (extracellular to periplasm)
   Fe2+ [extracellular space] <-> Fe2+ [periplasm]
   Genes: WP_045046286.1 or WP_045046374.1 or WP_045047348.1 or WP_045048856.1

97. Iron (III) transport via diffusion (extracellular to periplasm)
   Fe3+ [extracellular space] <-> Fe3+ [periplasm]
   Genes: WP_045046286.1 or WP_045046374.1 or WP_045047348.1 or WP_045048856.1

98. Formamide transport via diffusion extracellular to periplasm
   Formamide [extracellular space] <-> Formamide [periplasm]
   Genes: WP_045046012.1 or WP_045046286.1 or WP_045047348.1 or WP_082050960.1

99. Formate transport via diffusion (extracellular to periplasm)
   Formate [extracellular space] <-> Formate [periplasm]
   Genes: WP_045046286.1 or WP_045046374.1 or WP_045047348.1 or WP_045048856.1

100. D-fructose transport via diffusion (extracellular to periplasm)
   D-Fructose [extracellular space] <-> D-Fructose [periplasm]
   Genes: WP_045046286.1 or WP_045046374.1 or WP_045047348.1

101. D-fructuronate transport via diffusion (extracellular)
   D-Fructuronate [extracellular space] <-> D-Fructuronate [periplasm]
   Genes: WP_045046286.1 or WP_045046374.1 or WP_045047348.1

102. L-fucose transport via diffusion (extracellular to periplasm)
   L-Fucose [extracellular space] <-> L-Fucose [periplasm]
   Genes: WP_045046286.1 or WP_045046374.1 or WP_045047348.1

103. Fumarate transport via diffusion (extracellular to periplasm)
   Fumarate [extracellular space] <-> Fumarate [periplasm]
   Genes: WP_045046286.1 or WP_045046374.1 or WP_045047348.1

104. Fusidic acid transport via diffusion (extracellular to periplasm)
   Fusidic acid [extracellular space] <-> Fusidic acid [periplasm]
   Genes: WP_045046286.1 or WP_045046374.1 or WP_045047348.1

105. D-glucose 1-phosphate transport via diffusion
   D-Glucose 1-phosphate [extracellular space] <-> D-Glucose 1-phosphate [periplasm]
   Genes: WP_045046286.1 or WP_045046374.1 or WP_045047348.1

106. Glycero-3-phosphocholine transport via diffusion (extracellular to periplasm)
   Sn-Glycero-3-phosphocholine [extracellular space] <-> Sn-Glycero-3-phosphocholine [periplasm]
   Genes: WP_045046286.1 or WP_045046374.1 or WP_045047348.1

107. Glycero-3-phosphoethanolamine transport via diffusion (extracellular to periplasm)
   Sn-Glycero-3-phosphoethanolamine [extracellular space] <-> Sn-Glycero-3-phosphoethanolamine [periplasm]
   Genes: WP_045046286.1 or WP_045046374.1 or WP_045047348.1

108. Glycerophoglycerol transport via diffusion (extracellular to periplasm)
   Glycerophosphoglycerol [extracellular space] <-> Glycerophosphoglycerol [periplasm]
   Genes: WP_045046286.1 or WP_045046374.1 or WP_045047348.1

109. Glycero-3-phospho-1-inositol transport via diffusion (extracellular to periplasm)
   Sn-Glycero-3-phospho-1-inositol [extracellular space] <-> Sn-Glycero-3-phospho-1-inositol [periplasm]
   Genes: WP_045046286.1 or WP_045046374.1 or WP_045047348.1

110. Glycerophosphserine transport via diffusion (extracellular to periplasm)
   Glycerophosphoserine [extracellular space] <-> Glycerophosphoserine [periplasm]
   Genes: WP_045046286.1 or WP_045046374.1 or WP_045047348.1

111. Glucose 6-phosphate transport via diffusion (extracellular to periplasm)
   D-Glucose 6-phosphate [extracellular space] <-> D-Glucose 6-phosphate [periplasm]
   Genes: WP_045046286.1 or WP_045046374.1 or WP_045047348.1

112. D-galactose 1-phosphate transport via diffusion (extracellular to periplasm)
   Alpha-D-Galactose 1-phosphate [extracellular space] <-> Alpha-D-Galactose 1-phosphate [periplasm]
   Genes: WP_045046286.1 or WP_045046374.1 or WP_045047348.1

113. Beta D-galactose transport via diffusion (extracellular to periplasm)
   Beta D-Galactose [extracellular space] <-> Beta D-Galactose [periplasm]
   Genes: WP_045046286.1 or WP_045046374.1 or WP_045047348.1

114. L-galactonate transport via diffusion (extracellular to periplasm)
   L-Galactonate [extracellular space] <-> L-Galactonate [periplasm]
   Genes: WP_045046286.1 or WP_045046374.1 or WP_045047348.1

115. D-galactonate transport via diffusion (extracellular to periplasm)
   D-Galactonate [extracellular space] <-> D-Galactonate [periplasm]
   Genes: WP_045046286.1 or WP_045046374.1 or WP_045047348.1

116. D-galactarte transport via diffusion (extracellular to periplasm)
   D-Galactarate [extracellular space] <-> D-Galactarate [periplasm]
   Genes: WP_045046286.1 or WP_045046374.1 or WP_045047348.1

117. D-galactose transport via diffusion (extracellular to periplasm)
   D-Galactose [extracellular space] <-> D-Galactose [periplasm]
   Genes: WP_045046286.1 or WP_045046374.1 or WP_045047348.1

118. Galactitol transport via diffusion (extracellular to periplasm)
   Galactitol [extracellular space] <-> Galactitol [periplasm]
   Genes: WP_045046286.1 or WP_045046374.1 or WP_045047348.1

119. D-galacturonate transport via diffusion (extracellular to periplasm)
   D-Galacturonate [extracellular space] <-> D-Galacturonate [periplasm]
   Genes: WP_045046286.1 or WP_045046374.1 or WP_045047348.1 or WP_045048856.1

120. D-glucosamine 6-phosphate transport via diffusion (extracellular to periplasm)
   D-Glucosamine 6-phosphate [extracellular space] <-> D-Glucosamine 6-phosphate [periplasm]
   Genes: WP_045046286.1 or WP_045046374.1 or WP_045047348.1

121. D-glucosamine transport via diffusion (extracellular to periplasm)
   D-Glucosamine [extracellular space] <-> D-Glucosamine [periplasm]
   Genes: WP_045046286.1 or WP_045046374.1 or WP_045047348.1

122. GDP transport via diffusion (extracellular to periplasm)
   GDP [extracellular space] <-> GDP [periplasm]
   Genes: WP_045046286.1 or WP_045046374.1 or WP_045047348.1

123. D-gluconate transport via diffusion (extracellular to periplasm)
   D-Gluconate [extracellular space] <-> D-Gluconate [periplasm]
   Genes: WP_045046286.1 or WP_045046374.1 or WP_045047348.1

124. D-glucarate transport via diffusion (extracellular to periplasm)
   D-Glucarate [extracellular space] <-> D-Glucarate [periplasm]
   Genes: WP_045046286.1 or WP_045046374.1 or WP_045047348.1

125. Glucose transport via diffusion (extracellular to periplasm)
   D-Glucose [extracellular space] <-> D-Glucose [periplasm]
   Genes: WP_045046286.1 or WP_045046374.1 or WP_045047348.1 or WP_045049035.1

126. D-glucuronate 1-phosphate transport via diffusion (extracellular to periplasm)
   D-Glucuronate 1-phosphate [extracellular space] <-> D-Glucuronate 1-phosphate [periplasm]
   Genes: WP_045046286.1 or WP_045046374.1 or WP_045047348.1

127. D-glucuronat transport via diffusion (extracellular to periplasm)
   D-Glucuronate [extracellular space] <-> D-Glucuronate [periplasm]
   Genes: WP_045046286.1 or WP_045046374.1 or WP_045047348.1 or WP_045048856.1

128. L-glutamine transport via diffusion (extracellular to periplasm)
   L-Glutamine [extracellular space] <-> L-Glutamine [periplasm]
   Genes: WP_045046286.1 or WP_045046374.1 or WP_045047348.1

129. L-glutamate transport via diffusion (extracellular to periplasm)
   L-Glutamate [extracellular space] <-> L-Glutamate [periplasm]
   Genes: WP_045046286.1 or WP_045046374.1 or WP_045047348.1